1,6-anhydro-N-acetylmuramate degradation in Cupriavidus gilardii J11

Class: Amino-sugar metabolism. Proteins placed by automatic annotation (unreviewed entries).

Member: anhydro-N-acetylmuramic acid kinase (EC 2.7.1.170). Genes: anmK (L602_000300001620, A0A562BFI7)
  1,6-anhydro-N-acetyl-beta-muramate + ATP + H2O = N-acetyl-D-muramate 6-phosphate + ADP + H(+) [RHEA:24952]
